avenacin biosynthesis, initial reactions

Organism: Oryza sativa japonica
Source: OryzaCyc PMN 17 (computationally predicted pathway/genome database)

Identifier: PWY-6115
Pathway class: Triterpenoid Biosynthesis
Linked pathways: cycloartenol -> phytosterol biosynthesis (plants); (3S)-2,3-epoxy-2,3-dihydrosqualene -> epoxysqualene biosynthesis

Summary:
Avenacin is an antifungal saponin in which the aglycones are β-amyrin-derived pentacyclic triterpenoids esterified with either N-methylanthranilic acid or benzoic acid. The sugar unit is a branched trisaccharide. They are found exclusively in Avena (oat) roots and have been implicated in the resistance of Avena seedlings to the fungal soil pathogen Gaeumannomyces graminis var. tritici, the causal agent of `take-all' disease of wheat and barley. The pentacyclic triterpenoid part of the avenacins like the tetracyclic triterpenoid ring system of the phytosterols and their conjugates, is formed from mevalonic acid by way of isopentenyl diphosphate, farnesyl diphosphate and 2,3-oxidosqualene. The avenacin A-1 and phytosterol pathways then diverge with the cyclization of (3S)-2,3-epoxy-2,3-dihydrosqualene to form the β-amyrin needed for avenacin A-1 biosynthesis and the cycloartenol needed for phytosterol biosynthesis. The formation of avenacin A-1 from β-amyrin requires: (i) extensive oxyfunctionalization of the pentacyclic triterpenoid nucleus of β-amyrin, (ii) esterification of the partly or fully functionalized β-amyrin nucleus with either N-methylanthranilate, which forms avenacin A-1 and avenacin B-1 or benzoate which generates avenacin A-2 and avenacin B-2, respectively [PMID 10872206, 23532069].

Steps:
1. (3S)-2,3-epoxy-2,3-dihydrosqualene => β-amyrin (EC 5.4.99.39; RXN-7570)
   enzyme: beta-amyrin synthase, encoded by Os06g0483200, Os11g0562100, Os11g0286400
2. (3S)-2,3-epoxy-2,3-dihydrosqualene => cycloartenol (EC 5.4.99.8; CYCLOARTENOL-SYNTHASE-RXN)
   enzyme: cycloartenol synthase, encoded by Os02g0139500, Os02g0139700, Os08g0223900, Os11g0189600, Os11g0286800
   enzyme: cycloartenol synthase, encoded by LOC_Os02g04710. Note: This enzyme has cycloartenol synthase activity when expressed in yeast. It does not appear to generate any side products but, the cycloartenol that it produces in the experiment is further metabolized by the yeast [PMID 21526825].

Genes (9): OsOSC6, Os11g0562100, Os11g0286400, OsOSC1, Os02g0139700, Os08g0223900, LOC_Os02g04710, Os11g0189600, Os11g0286800
